Clusters of the STRING functional association network
Organism: Chlamydomonas reinhardtii

Mixed, incl. Scavenger receptor Cys-rich, and Non-membrane spanning protein tyrosine kinase activity: CHLRE_18g748597v5, FAP260, CHLRE_17g740600v5, CHLRE_17g744397v5, CHLRE_16g686550v5, FAP277, CHLRE_16g673204v5, CHLRE_16g673057v5, FUSM, CHLRE_16g676533v5, CHLRE_14g630700v5, CHLRE_14g633300v5, CHLRE_11g467615v5, CHLRE_11g467692v5, CHLRE_10g423850v5, CHLRE_10g431050v5, CHLRE_10g432050v5, CHLRE_10g457331v5, CHLRE_10g462100v5, SSA20, CHLRE_09g404750v5, CHLRE_09g389650v5, CHLRE_08g358528v5, CHLRE_08g364931v5, CHLRE_08g364950v5, CHLRE_08g378417v5, CHLRE_07g325744v5, CHLRE_07g326500v5, FBB14, CHLRE_06g270000v5, CHLRE_06g306050v5, CHLRE_05g235600v5, CHLRE_05g237650v5, CHLRE_04g217961v5, CHLRE_04g214000v5, CHLRE_04g219050v5, CHLRE_04g223650v5, CHLRE_04g227500v5, CHLRE_03g146667v5, CHLRE_03g146827v5, CHLRE_03g185650v5, CHLRE_02g075750v5, CHLRE_02g078777v5, CHLRE_02g078804v5, CHLRE_02g081250v5, CHLRE_02g087666v5, CHLRE_01g039450v5, CHLRE_01g042300v5, CHLRE_01g042502v5, CHLRE_01g045601v5, FAP96
Mixed, incl. Scavenger receptor Cys-rich, and Non-membrane spanning protein tyrosine kinase activity: CHLRE_18g748597v5, FAP260, CHLRE_17g740600v5, CHLRE_17g744397v5, CHLRE_16g686550v5, FAP277, CHLRE_16g673204v5, CHLRE_16g673057v5, CHLRE_16g676533v5, CHLRE_14g633300v5, CHLRE_11g467615v5, CHLRE_11g467692v5, CHLRE_10g423850v5, CHLRE_10g431050v5, CHLRE_10g432050v5, CHLRE_10g457331v5, CHLRE_10g462100v5, SSA20, CHLRE_09g404750v5, CHLRE_09g389650v5, CHLRE_08g364931v5, CHLRE_08g364950v5, CHLRE_08g378417v5, CHLRE_07g325744v5, CHLRE_07g326500v5, FBB14, CHLRE_06g270000v5, CHLRE_06g306050v5, CHLRE_05g235600v5, CHLRE_04g214000v5, CHLRE_04g219050v5, CHLRE_04g223650v5, CHLRE_04g227500v5, CHLRE_03g146667v5, CHLRE_03g146827v5, CHLRE_03g185650v5, CHLRE_02g075750v5, CHLRE_02g078777v5, CHLRE_02g078804v5, CHLRE_02g081250v5, CHLRE_02g087666v5, CHLRE_01g039450v5, CHLRE_01g042300v5, CHLRE_01g042502v5, CHLRE_01g045601v5, FAP96
Mixed, incl. Scavenger receptor Cys-rich, and Non-membrane spanning protein tyrosine kinase activity: CHLRE_18g748597v5, FAP260, CHLRE_17g740600v5, CHLRE_17g744397v5, CHLRE_16g686550v5, FAP277, CHLRE_16g673204v5, CHLRE_16g673057v5, CHLRE_16g676533v5, CHLRE_11g467615v5, CHLRE_11g467692v5, CHLRE_10g423850v5, CHLRE_10g431050v5, CHLRE_10g432050v5, CHLRE_10g457331v5, SSA20, CHLRE_09g404750v5, CHLRE_09g389650v5, CHLRE_08g364931v5, CHLRE_08g364950v5, CHLRE_08g378417v5, CHLRE_07g325744v5, CHLRE_07g326500v5, FBB14, CHLRE_06g270000v5, CHLRE_06g306050v5, CHLRE_04g214000v5, CHLRE_04g219050v5, CHLRE_04g223650v5, CHLRE_04g227500v5, CHLRE_03g146667v5, CHLRE_03g146827v5, CHLRE_03g185650v5, CHLRE_02g078777v5, CHLRE_02g078804v5, CHLRE_02g081250v5, CHLRE_02g087666v5, CHLRE_01g039450v5, CHLRE_01g042300v5, CHLRE_01g045601v5, FAP96
Mixed, incl. Scavenger receptor Cys-rich, and Non-membrane spanning protein tyrosine kinase activity: CHLRE_18g748597v5, CHLRE_17g740600v5, CHLRE_17g744397v5, CHLRE_16g686550v5, FAP277, CHLRE_16g673204v5, CHLRE_16g673057v5, CHLRE_16g676533v5, CHLRE_11g467692v5, CHLRE_10g423850v5, CHLRE_10g431050v5, CHLRE_10g432050v5, SSA20, CHLRE_09g404750v5, CHLRE_09g389650v5, CHLRE_08g364931v5, CHLRE_08g364950v5, CHLRE_08g378417v5, CHLRE_07g325744v5, CHLRE_07g326500v5, FBB14, CHLRE_06g270000v5, CHLRE_06g306050v5, CHLRE_04g214000v5, CHLRE_04g219050v5, CHLRE_04g223650v5, CHLRE_04g227500v5, CHLRE_03g146667v5, CHLRE_03g146827v5, CHLRE_02g078777v5, CHLRE_02g078804v5, CHLRE_02g081250v5, CHLRE_02g087666v5, CHLRE_01g039450v5, CHLRE_01g042300v5, FAP96
Mixed, incl. Scavenger receptor Cys-rich, and Serine-type endopeptidase inhibitor activity: CHLRE_18g748597v5, CHLRE_17g740600v5, CHLRE_17g744397v5, FAP277, CHLRE_16g673057v5, CHLRE_16g676533v5, CHLRE_10g423850v5, CHLRE_10g431050v5, CHLRE_10g432050v5, SSA20, CHLRE_09g389650v5, CHLRE_08g364931v5, CHLRE_08g378417v5, CHLRE_07g325744v5, CHLRE_07g326500v5, FBB14, CHLRE_06g270000v5, CHLRE_06g306050v5, CHLRE_04g214000v5, CHLRE_04g219050v5, CHLRE_04g223650v5, CHLRE_04g227500v5, CHLRE_03g146667v5, CHLRE_03g146827v5, CHLRE_02g078777v5, CHLRE_02g078804v5, CHLRE_02g081250v5, CHLRE_02g087666v5, CHLRE_01g039450v5, CHLRE_01g042300v5, FAP96
Mixed, incl. Serine-type endopeptidase inhibitor activity, and Scavenger receptor Cys-rich: CHLRE_17g740600v5, CHLRE_17g744397v5, FAP277, CHLRE_16g676533v5, CHLRE_10g423850v5, CHLRE_10g431050v5, SSA20, CHLRE_09g389650v5, CHLRE_08g364931v5, CHLRE_08g378417v5, CHLRE_07g325744v5, CHLRE_07g326500v5, FBB14, CHLRE_06g270000v5, CHLRE_06g306050v5, CHLRE_04g214000v5, CHLRE_04g219050v5, CHLRE_04g223650v5, CHLRE_04g227500v5, CHLRE_02g078777v5, CHLRE_02g078804v5, CHLRE_02g081250v5, CHLRE_02g087666v5, CHLRE_01g039450v5, CHLRE_01g042300v5
Mixed, incl. Trypsin-like serine protease, and Non-membrane spanning protein tyrosine kinase activity: CHLRE_17g744397v5, FAP277, CHLRE_16g676533v5, CHLRE_10g431050v5, SSA20, CHLRE_09g389650v5, CHLRE_08g364931v5, CHLRE_07g325744v5, FBB14, CHLRE_06g270000v5, CHLRE_06g306050v5, CHLRE_04g219050v5, CHLRE_04g223650v5, CHLRE_02g078777v5, CHLRE_02g078804v5, CHLRE_02g081250v5, CHLRE_01g039450v5, CHLRE_01g042300v5
Mixed, incl. Trypsin-like serine protease, and Protein of unknown function (DUF3611): CHLRE_17g744397v5, FAP277, CHLRE_16g676533v5, CHLRE_10g431050v5, SSA20, CHLRE_08g364931v5, CHLRE_07g325744v5, CHLRE_06g270000v5, CHLRE_06g306050v5, CHLRE_04g223650v5, CHLRE_02g078804v5, CHLRE_01g039450v5, CHLRE_01g042300v5
Mixed, incl. Serine-type endopeptidase inhibitor activity, and Alpha-2-macroglobulin: CHLRE_17g744397v5, FAP277, CHLRE_16g676533v5, CHLRE_07g325744v5, CHLRE_06g270000v5, CHLRE_06g306050v5, CHLRE_04g223650v5
Mixed, incl. Peptidase S1A, chymotrypsin family, and Serine-type endopeptidase inhibitor activity: CHLRE_17g740600v5, CHLRE_10g423850v5, CHLRE_08g378417v5, CHLRE_07g326500v5, CHLRE_04g227500v5
Kazal domain superfamily, and Lectin C-type domain: CHLRE_35g759247v5, CHLRE_14g632450v5, CHLRE_14g632400v5, CHLRE_04g213950v5, CHLRE_01g002787v5, CHLRE_01g005750v5
Proteasome complex, and Proteasome assembly: CHLRE_32g758547v5, CHLRE_26g756797v5, CHLRE_23g754297v5, CHLRE_21g752297v5, CHLRE_21g752847v5, CHLRE_21g752397v5, RPN12, CHLRE_17g716450v5, RCA2, CHLRE_17g726050v5, RPN2, RPN10, RPN1, CHLRE_14g628702v5, CHLRE_14g632775v5, CHLRE_13g581450v5, CHLRE_13g589050v5, CHLRE_12g510950v5, CHLRE_12g544900v5, CHLRE_11g469450v5, CHLRE_11g475400v5, CHLRE_10g451850v5, CHLRE_09g402450v5, CHLRE_07g331000v5, CHLRE_06g258200v5, CHLRE_06g267500v5, PBA1, POA6, CHLRE_05g246300v5, CHLRE_05g237930v5, CHLRE_04g216600v5, CHLRE_04g217935v5, CHLRE_04g217942v5, CHLRE_04g226950v5, CHLRE_04g228900v5, RPN11, CHLRE_01g038151v5, POA7, POA4, RPN3, UBCH1p, PBE1, RPN6, PBB1, POA3, RPT2, RPT5, RPT4, POA1, RPT1, PBA2, RPN9, PBG1, POA5, RPN8, PBD1, POA2, ANK13, Rca
Proteasome complex, and ATPase family AAA domain-containing protein ATAD2-like: CHLRE_32g758547v5, CHLRE_26g756797v5, RPN12, CHLRE_17g716450v5, RCA2, CHLRE_17g726050v5, RPN2, RPN10, RPN1, CHLRE_14g628702v5, CHLRE_14g632775v5, CHLRE_13g581450v5, CHLRE_13g589050v5, CHLRE_12g510950v5, CHLRE_12g544900v5, CHLRE_11g469450v5, CHLRE_11g475400v5, CHLRE_10g451850v5, CHLRE_09g402450v5, CHLRE_07g331000v5, CHLRE_06g258200v5, CHLRE_06g267500v5, PBA1, POA6, CHLRE_05g246300v5, CHLRE_04g216600v5, CHLRE_04g217935v5, CHLRE_04g217942v5, CHLRE_04g226950v5, CHLRE_04g228900v5, RPN11, CHLRE_01g038151v5, POA7, POA4, RPN3, UBCH1p, PBE1, RPN6, PBB1, POA3, RPT2, RPT5, RPT4, POA1, RPT1, PBA2, RPN9, PBG1, POA5, RPN8, PBD1, POA2, ANK13, Rca
Mixed, incl. Vitelline membrane outer layer protein I (VOMI) , and Toll/interleukin-1 receptor homology (TIR) domain: CHLRE_10g420450v5, MAPKKK1, CHLRE_03g167200v5, CHLRE_02g107700v5, CHLRE_02g141700v5, CHLRE_01g018750v5
Cross-presentation of soluble exogenous antigens (endosomes), and Proteasome binding: CHLRE_26g756797v5, RPN12, CHLRE_17g716450v5, RCA2, CHLRE_17g726050v5, RPN2, RPN10, RPN1, CHLRE_14g628702v5, CHLRE_14g632775v5, CHLRE_13g581450v5, CHLRE_13g589050v5, CHLRE_12g510950v5, CHLRE_12g544900v5, CHLRE_11g469450v5, CHLRE_11g475400v5, CHLRE_10g451850v5, CHLRE_09g402450v5, CHLRE_07g331000v5, CHLRE_06g267500v5, PBA1, POA6, CHLRE_05g246300v5, CHLRE_04g216600v5, CHLRE_04g226950v5, CHLRE_04g228900v5, RPN11, POA7, POA4, RPN3, UBCH1p, PBE1, RPN6, PBB1, POA3, RPT2, RPT5, RPT4, POA1, RPT1, PBA2, RPN9, PBG1, POA5, RPN8, PBD1, POA2, ANK13, Rca
Cross-presentation of soluble exogenous antigens (endosomes), and Proteasome binding: CHLRE_26g756797v5, RPN12, RCA2, CHLRE_17g726050v5, RPN2, RPN10, RPN1, CHLRE_14g628702v5, CHLRE_14g632775v5, CHLRE_13g581450v5, CHLRE_13g589050v5, CHLRE_12g544900v5, CHLRE_11g469450v5, CHLRE_11g475400v5, CHLRE_09g402450v5, CHLRE_06g267500v5, PBA1, POA6, CHLRE_05g246300v5, CHLRE_04g216600v5, CHLRE_04g226950v5, CHLRE_04g228900v5, RPN11, POA7, POA4, RPN3, UBCH1p, PBE1, RPN6, PBB1, POA3, RPT2, RPT5, RPT4, POA1, RPT1, PBA2, RPN9, PBG1, POA5, RPN8, PBD1, POA2, Rca
Proteasome, and Proteasome accessory complex: CHLRE_26g756797v5, RPN12, CHLRE_17g726050v5, RPN2, RPN10, RPN1, CHLRE_14g632775v5, CHLRE_13g581450v5, CHLRE_13g589050v5, CHLRE_11g469450v5, CHLRE_11g475400v5, CHLRE_09g402450v5, CHLRE_06g267500v5, PBA1, POA6, CHLRE_04g216600v5, CHLRE_04g228900v5, RPN11, POA7, POA4, RPN3, UBCH1p, PBE1, RPN6, PBB1, POA3, RPT2, RPT5, RPT4, POA1, RPT1, PBA2, RPN9, PBG1, POA5, RPN8, PBD1, POA2, Rca
Mixed, incl. ANK repeat, and Carbohydrate:proton symporter activity: CHLRE_17g715850v5, CHLRE_17g730150v5, CHLRE_17g730650v5, CHLRE_17g740430v5, CHLRE_17g740470v5, CHLRE_16g695150v5, CHLRE_16g657950v5, ANK3, CHLRE_15g639504v5, CHLRE_14g617850v5, CHLRE_13g571520v5, CHLRE_13g573550v5, CHLRE_12g555600v5, CHLRE_12g553800v5, CHLRE_12g555378v5, CHLRE_11g467602v5, CHLRE_11g467620v5, FAP97, FAP208, CHLRE_10g429350v5, CHLRE_10g430750v5, CHLRE_10g436450v5, CHLRE_10g441800v5, CHLRE_10g449300v5, CHLRE_09g403450v5, CHLRE_09g403500v5, CHLRE_09g400200v5, CHLRE_09g394732v5, CHLRE_08g358564v5, CHLRE_08g383550v5, CHLRE_07g345050v5, CHLRE_07g357550v5, CHLRE_06g249750v5, CHLRE_06g256000v5, CHLRE_06g270350v5, CHLRE_06g278087v5, CHLRE_06g298150v5, CHLRE_06g300600v5, CHLRE_05g245500v5, CHLRE_05g238052v5, CHLRE_04g216000v5, CHLRE_03g145287v5, CHLRE_03g146807v5, CHLRE_03g166000v5, CHLRE_03g200400v5, CHLRE_03g198800v5, CHLRE_02g091226v5, CHLRE_02g095104v5, CHLRE_02g095250v5, CHLRE_02g095550v5, CHLRE_02g096950v5, CHLRE_02g106050v5, CHLRE_02g107400v5, CHLRE_02g119650v5, CHLRE_02g146150v5, CHLRE_01g009850v5, CHLRE_01g019550v5, CHLRE_01g044150v5, CHLRE_01g046501v5, CHLRE_01g047100v5
Mixed, incl. ANK repeat, and Carbohydrate:proton symporter activity: CHLRE_17g715850v5, CHLRE_17g730650v5, CHLRE_17g740430v5, CHLRE_17g740470v5, CHLRE_16g695150v5, CHLRE_16g657950v5, ANK3, CHLRE_15g639504v5, CHLRE_14g617850v5, CHLRE_13g571520v5, CHLRE_13g573550v5, CHLRE_12g553800v5, CHLRE_12g555378v5, CHLRE_11g467602v5, FAP97, FAP208, CHLRE_10g429350v5, CHLRE_10g430750v5, CHLRE_10g436450v5, CHLRE_10g441800v5, CHLRE_10g449300v5, CHLRE_09g403450v5, CHLRE_09g403500v5, CHLRE_09g400200v5, CHLRE_09g394732v5, CHLRE_08g358564v5, CHLRE_08g383550v5, CHLRE_07g345050v5, CHLRE_06g256000v5, CHLRE_06g270350v5, CHLRE_06g278087v5, CHLRE_06g298150v5, CHLRE_06g300600v5, CHLRE_05g245500v5, CHLRE_04g216000v5, CHLRE_03g145287v5, CHLRE_03g146807v5, CHLRE_03g166000v5, CHLRE_03g200400v5, CHLRE_03g198800v5, CHLRE_02g091226v5, CHLRE_02g095104v5, CHLRE_02g095250v5, CHLRE_02g095550v5, CHLRE_02g096950v5, CHLRE_02g106050v5, CHLRE_02g107400v5, CHLRE_02g119650v5, CHLRE_02g146150v5, CHLRE_01g009850v5, CHLRE_01g019550v5, CHLRE_01g044150v5, CHLRE_01g046501v5, CHLRE_01g047100v5
Proteasome, and Proteasomal ATPase OB C-terminal domain: CHLRE_26g756797v5, RPN12, RPN2, RPN10, RPN1, CHLRE_14g632775v5, CHLRE_13g581450v5, CHLRE_11g469450v5, CHLRE_09g402450v5, CHLRE_06g267500v5, PBA1, POA6, CHLRE_04g216600v5, RPN11, POA7, POA4, RPN3, UBCH1p, PBE1, RPN6, PBB1, POA3, RPT2, RPT5, RPT4, POA1, RPT1, PBA2, RPN9, PBG1, POA5, RPN8, PBD1, POA2
Mixed, incl. ANK repeat, and Carbohydrate:proton symporter activity: CHLRE_17g715850v5, CHLRE_17g730650v5, CHLRE_17g740430v5, CHLRE_17g740470v5, CHLRE_16g695150v5, CHLRE_16g657950v5, ANK3, CHLRE_15g639504v5, CHLRE_14g617850v5, CHLRE_13g573550v5, CHLRE_12g553800v5, CHLRE_12g555378v5, CHLRE_11g467602v5, FAP97, FAP208, CHLRE_10g429350v5, CHLRE_10g430750v5, CHLRE_10g436450v5, CHLRE_10g441800v5, CHLRE_10g449300v5, CHLRE_09g403450v5, CHLRE_09g403500v5, CHLRE_09g400200v5, CHLRE_09g394732v5, CHLRE_08g358564v5, CHLRE_07g345050v5, CHLRE_06g256000v5, CHLRE_06g270350v5, CHLRE_06g278087v5, CHLRE_06g298150v5, CHLRE_05g245500v5, CHLRE_03g145287v5, CHLRE_03g146807v5, CHLRE_03g166000v5, CHLRE_03g200400v5, CHLRE_03g198800v5, CHLRE_02g091226v5, CHLRE_02g095104v5, CHLRE_02g095250v5, CHLRE_02g095550v5, CHLRE_02g106050v5, CHLRE_02g107400v5, CHLRE_02g119650v5, CHLRE_02g146150v5, CHLRE_01g009850v5, CHLRE_01g019550v5, CHLRE_01g044150v5, CHLRE_01g047100v5
Mostly uncharacterized, incl. Heterokaryon incompatibility, and Carbohydrate:proton symporter activity: CHLRE_17g715850v5, CHLRE_17g730650v5, CHLRE_17g740430v5, CHLRE_17g740470v5, CHLRE_16g695150v5, CHLRE_16g657950v5, ANK3, CHLRE_14g617850v5, CHLRE_13g573550v5, CHLRE_12g555378v5, FAP97, FAP208, CHLRE_10g430750v5, CHLRE_10g436450v5, CHLRE_10g449300v5, CHLRE_09g403450v5, CHLRE_09g403500v5, CHLRE_09g400200v5, CHLRE_09g394732v5, CHLRE_08g358564v5, CHLRE_07g345050v5, CHLRE_06g256000v5, CHLRE_06g270350v5, CHLRE_06g278087v5, CHLRE_06g298150v5, CHLRE_05g245500v5, CHLRE_03g145287v5, CHLRE_03g146807v5, CHLRE_03g166000v5, CHLRE_03g200400v5, CHLRE_03g198800v5, CHLRE_02g091226v5, CHLRE_02g095104v5, CHLRE_02g095550v5, CHLRE_02g106050v5, CHLRE_02g107400v5, CHLRE_02g119650v5, CHLRE_02g146150v5, CHLRE_01g009850v5, CHLRE_01g019550v5, CHLRE_01g044150v5, CHLRE_01g047100v5
Mostly uncharacterized, incl. Heterokaryon incompatibility, and Carbohydrate:proton symporter activity: CHLRE_17g715850v5, CHLRE_17g730650v5, CHLRE_17g740430v5, CHLRE_17g740470v5, CHLRE_16g695150v5, CHLRE_16g657950v5, ANK3, CHLRE_14g617850v5, CHLRE_13g573550v5, CHLRE_12g555378v5, FAP97, FAP208, CHLRE_10g430750v5, CHLRE_10g436450v5, CHLRE_09g403450v5, CHLRE_09g403500v5, CHLRE_09g400200v5, CHLRE_09g394732v5, CHLRE_08g358564v5, CHLRE_06g256000v5, CHLRE_06g270350v5, CHLRE_06g298150v5, CHLRE_05g245500v5, CHLRE_03g145287v5, CHLRE_03g166000v5, CHLRE_03g200400v5, CHLRE_03g198800v5, CHLRE_02g091226v5, CHLRE_02g095104v5, CHLRE_02g095550v5, CHLRE_02g106050v5, CHLRE_02g107400v5, CHLRE_02g119650v5, CHLRE_02g146150v5, CHLRE_01g019550v5, CHLRE_01g044150v5
Mostly uncharacterized, incl. Carbohydrate:proton symporter activity, and Heterokaryon incompatibility: CHLRE_17g730650v5, CHLRE_17g740430v5, CHLRE_17g740470v5, CHLRE_16g695150v5, CHLRE_16g657950v5, FAP97, FAP208, CHLRE_10g436450v5, CHLRE_09g403500v5, CHLRE_09g400200v5, CHLRE_09g394732v5, CHLRE_08g358564v5, CHLRE_06g298150v5, CHLRE_05g245500v5, CHLRE_03g166000v5, CHLRE_03g200400v5, CHLRE_02g095104v5, CHLRE_02g106050v5, CHLRE_02g107400v5, CHLRE_02g119650v5, CHLRE_01g019550v5
Mixed, incl. Carbohydrate:proton symporter activity, and Hemingway/CFA97: CHLRE_17g730650v5, CHLRE_17g740430v5, CHLRE_17g740470v5, CHLRE_16g657950v5, FAP97, FAP208, CHLRE_09g403500v5, CHLRE_09g400200v5, CHLRE_06g298150v5, CHLRE_05g245500v5, CHLRE_03g166000v5, CHLRE_03g200400v5, CHLRE_02g106050v5
Carbohydrate:proton symporter activity, and Peroxin/Ferlin domain: CHLRE_17g730650v5, CHLRE_17g740430v5, CHLRE_17g740470v5, CHLRE_16g657950v5, CHLRE_05g245500v5
Proteasome, and Proteasomal ATPase OB C-terminal domain: CHLRE_26g756797v5, RPN12, RPN2, RPN10, RPN1, CHLRE_14g632775v5, CHLRE_13g581450v5, CHLRE_11g469450v5, CHLRE_09g402450v5, CHLRE_06g267500v5, POA6, CHLRE_04g216600v5, POA7, POA4, RPN3, PBE1, RPN6, PBB1, POA3, RPT2, RPT5, POA1, RPT1, RPN9, PBG1, POA5, RPN8, PBD1, POA2
Mixed, incl. Myb domain, plants, and Glycosyl hydrolase family 14: ANK3, CHLRE_14g617850v5, CHLRE_12g555378v5, CHLRE_10g430750v5, CHLRE_09g403450v5, CHLRE_06g256000v5, CHLRE_06g270350v5, CHLRE_03g145287v5, CHLRE_03g198800v5, CHLRE_02g095550v5, CHLRE_01g044150v5
Myb domain, plants, and Glycosyl hydrolase family 14: ANK3, CHLRE_10g430750v5, CHLRE_06g270350v5, CHLRE_03g198800v5, CHLRE_01g044150v5
Proteasome accessory complex: RPN12, RPN10, RPN1, CHLRE_14g632775v5, CHLRE_13g581450v5, CHLRE_11g469450v5, CHLRE_09g402450v5, CHLRE_04g216600v5, RPN3, RPN6, RPT2, RPT5, RPT1, RPN9, POA2
Proteasome accessory complex: RPN12, RPN10, CHLRE_14g632775v5, CHLRE_11g469450v5, RPT2, RPT5, RPN9
Cortical actin cytoskeleton, and Chitin-binding domain type 2: CHLRE_22g753497v5, CHLRE_09g397660v5, CHLRE_08g358573v5, CHLRE_08g363150v5, CHLRE_08g363100v5, CHLRE_07g348800v5, CHLRE_06g311250v5, CHLRE_04g218950v5, CHLRE_03g166700v5, CHLRE_03g166300v5, CHLRE_03g191400v5, CHLRE_02g106100v5, CHLRE_01g028950v5, CHLRE_01g037950v5
ANK repeat, and Inorganic anion exchanger activity: CHLRE_17g702200v5, CHLRE_17g713100v5, CHLRE_17g746697v5, CHLRE_16g694950v5, CHLRE_16g687650v5, CHLRE_16g679221v5, CHLRE_15g641527v5, ANK10, CHLRE_13g578012v5, CHLRE_12g484500v5, CHLRE_12g505300v5, CHLRE_12g498800v5, CHLRE_12g561400v5, CHLRE_12g545100v5, CHLRE_10g443900v5, CHLRE_10g446700v5, CHLRE_09g386137v5, CHLRE_09g394621v5, CHLRE_08g361200v5, CHLRE_08g362950v5, CHLRE_08g365300v5, CHLRE_08g366101v5, CHLRE_07g325950v5, CHLRE_06g261950v5, CHLRE_06g283300v5, CHLRE_06g304150v5, CHLRE_06g309900v5, CHLRE_05g231100v5, CHLRE_05g248100v5, CHLRE_05g245700v5, CHLRE_04g213350v5, CHLRE_03g159851v5, CHLRE_03g164500v5, ANK22a, CHLRE_03g177550v5, CHLRE_02g083050v5, CHLRE_02g095120v5, ANK21, CHLRE_02g104600v5, CHLRE_02g142426v5, CHLRE_01g001650v5, ANK19, A8IGA4_CHLRE, A8J2V7_CHLRE, FAP269, FAP270
ANK repeat: CHLRE_17g702200v5, CHLRE_17g713100v5, CHLRE_17g746697v5, CHLRE_16g679221v5, CHLRE_15g641527v5, ANK10, CHLRE_12g484500v5, CHLRE_12g505300v5, CHLRE_12g561400v5, CHLRE_10g446700v5, CHLRE_09g386137v5, CHLRE_08g365300v5, CHLRE_08g366101v5, CHLRE_07g325950v5, CHLRE_06g261950v5, CHLRE_06g283300v5, CHLRE_06g304150v5, CHLRE_06g309900v5, CHLRE_05g231100v5, CHLRE_05g248100v5, CHLRE_05g245700v5, CHLRE_04g213350v5, ANK22a, CHLRE_03g177550v5, CHLRE_02g083050v5, CHLRE_02g095120v5, ANK21, CHLRE_02g104600v5, CHLRE_01g001650v5, ANK19, A8IGA4_CHLRE, A8J2V7_CHLRE, FAP269
ANK repeat: CHLRE_17g702200v5, CHLRE_17g713100v5, CHLRE_17g746697v5, CHLRE_16g679221v5, CHLRE_15g641527v5, ANK10, CHLRE_12g484500v5, CHLRE_12g561400v5, CHLRE_10g446700v5, CHLRE_08g366101v5, CHLRE_07g325950v5, CHLRE_06g261950v5, CHLRE_06g283300v5, CHLRE_06g304150v5, CHLRE_05g231100v5, CHLRE_05g248100v5, CHLRE_05g245700v5, ANK22a, CHLRE_03g177550v5, CHLRE_02g083050v5, CHLRE_02g095120v5, ANK21, CHLRE_02g104600v5, CHLRE_01g001650v5, ANK19, A8IGA4_CHLRE, A8J2V7_CHLRE, FAP269
ANK repeat: CHLRE_17g702200v5, CHLRE_17g746697v5, CHLRE_16g679221v5, ANK10, CHLRE_12g561400v5, CHLRE_10g446700v5, CHLRE_08g366101v5, CHLRE_06g261950v5, CHLRE_06g304150v5, CHLRE_05g231100v5, CHLRE_05g248100v5, ANK22a, CHLRE_03g177550v5, CHLRE_02g083050v5, CHLRE_02g095120v5, ANK21, CHLRE_02g104600v5, CHLRE_01g001650v5, ANK19, FAP269
ANK repeat: CHLRE_17g746697v5, ANK10, CHLRE_12g561400v5, CHLRE_10g446700v5, CHLRE_06g261950v5, CHLRE_06g304150v5, CHLRE_05g231100v5, CHLRE_03g177550v5, CHLRE_02g095120v5, ANK21, CHLRE_01g001650v5, ANK19, FAP269
Heterokaryon incompatibility, and ANK repeat: CHLRE_06g304150v5, CHLRE_03g177550v5, ANK21, CHLRE_01g001650v5, ANK19, FAP269
ANK repeat: CHLRE_17g746697v5, ANK10, CHLRE_12g561400v5, CHLRE_05g231100v5, CHLRE_02g095120v5
Heterokaryon incompatibility, and ANK repeat: CHLRE_17g713100v5, CHLRE_15g641527v5, CHLRE_05g245700v5, A8IGA4_CHLRE, A8J2V7_CHLRE
